Thiamine diphosphate biosynthesis in Paenilisteria riparia FSL S10-1204

Class: Cofactor biosynthesis. Proteins placed by automatic annotation (unreviewed entries).

Sub-pathway: 4-methyl-5-(2-phosphoethyl)-thiazole from 5-(2-hydroxyethyl)-4-methylthiazole
Step 1 of 1: hydroxyethylthiazole kinase (EC 2.7.1.50). Genes: thiM (PRIP_13709, W7D351)
  5-(2-hydroxyethyl)-4-methylthiazole + ATP = 4-methyl-5-(2-phosphooxyethyl)-thiazole + ADP + H(+) [RHEA:24212]

Sub-pathway: thiamine phosphate from 4-amino-2-methyl-5-diphosphomethylpyrimidine and 4-methyl-5-(2-phosphoethyl)-thiazole
Step 1 of 1: thiamine phosphate synthase (EC 2.5.1.3). Genes: thiE (PRIP_13699, W7DDH5)
  2-[(2R,5Z)-2-carboxy-4-methylthiazol-5(2H)-ylidene]ethyl phosphate + 4-amino-2-methyl-5-(diphosphooxymethyl)pyrimidine + 2 H(+) = thiamine phosphate + CO2 + diphosphate [RHEA:47844]
  2-(2-carboxy-4-methylthiazol-5-yl)ethyl phosphate + 4-amino-2-methyl-5-(diphosphooxymethyl)pyrimidine + 2 H(+) = thiamine phosphate + CO2 + diphosphate [RHEA:47848]
  4-methyl-5-(2-phosphooxyethyl)-thiazole + 4-amino-2-methyl-5-(diphosphooxymethyl)pyrimidine + H(+) = thiamine phosphate + diphosphate [RHEA:22328]

Not placed at a step:
Member: aminopyrimidine aminohydrolase (EC 3.5.99.2). Genes: PRIP_13719 (W7D2G2), PRIP_13714 (W7D6G4)
  4-amino-5-aminomethyl-2-methylpyrimidine + H2O = 4-amino-5-hydroxymethyl-2-methylpyrimidine + NH4(+) [RHEA:31799]
  thiamine + H2O = 5-(2-hydroxyethyl)-4-methylthiazole + 4-amino-5-hydroxymethyl-2-methylpyrimidine + H(+) [RHEA:17509]
